# Brast05G078900 targets

Organism: Brachypodium stacei
Source: PlantRegMap
Method: promoter motif matches that lie in conserved elements or pass the FunTFBS conservation filter

Targets with a functional binding site (FunTFBS) (10):
Brast03G142200, Brast10G197100, Brast01G330300, Brast06G074300, Brast08G167900, Brast10G165700, Brast03G290700, Brast03G185100, Brast06G045100, Brast07G063000

Targets with a motif in a conserved element (36):
Brast01G319000, Brast03G209700, Brast08G242600, Brast08G011700, Brast01G210800, Brast03G090000, Brast10G029900, Brast01G145400, Brast03G132900, Brast01G119100, Brast02G379600, Brast01G092200, Brast01G234900, Brast05G099200, Brast03G241200, Brast02G233800, Brast09G183800, Brast06G107300, Brast05G271500, Brast02G199900, Brast02G342300, Brast01G018900, Brast10G062100, Brast06G094300, Brast06G098000,
Brast09G087300, Brast07G209200, Brast04G041600, Brast08G136300, Brast04G274300, Brast03G202900, Brast01G121400, Brast01G164700, Brast01G333900, Brast09G225300, Brast01G019400
